Glycine, serine and threonine metabolism in Thermoplasmatales archaeon BRNA1
Subsystem of KBase model GCF_000350305.1, a genome-scale metabolic model of Thermoplasmatales archaeon BRNA1. It holds 12 reactions and 10 genes.
The model file names no subsystems; reactions are grouped by the subsystem or pathway that their identifiers have in BiGG, VMH, KEGG or MetaCyc, so a group may be only a fragment of its pathway.

- ATP + L-Aspartate <-> ADP + 4-Phospho-L-aspartate in the cytosol. ATP:L-aspartate 4-phosphotransferase (EC 2.7.2.4), encoded by TALC_RS06725.
- NADPH + H+ + 4-Phospho-L-aspartate -> NADP + Phosphate + L-Aspartate4-semialdehyde in the cytosol. L-Aspartate-4-semialdehyde:NADP+ oxidoreductase (phosphorylating) (EC 1.2.1.11), encoded by TALC_RS02635.
- NAD + L-Homoserine <-> NADH + H+ + L-Aspartate4-semialdehyde in the cytosol. L-Homoserine:NAD+ oxidoreductase (EC 1.1.1.3), encoded by TALC_RS06040.
- NADP + L-Homoserine <-> NADPH + H+ + L-Aspartate4-semialdehyde in the cytosol. L-Homoserine:NADP+ oxidoreductase (EC 1.1.1.3), encoded by TALC_RS06040.
- H2O + Glycine + 5-10-Methylenetetrahydrofolate <-> L-Serine + Tetrahydrofolate in the cytosol. 5,10-Methylenetetrahydrofolate:glycine hydroxymethyltransferase (EC 2.1.2.1), encoded by TALC_RS03345.
- L-Serine + Indoleglycerol phosphate -> H2O + L-Tryptophan + Glyceraldehyde3-phosphate in the cytosol. L-serine hydro-lyase [adding 1-C-(indol-3-yl)glycerol 3-phosphate; L-tryptophan and glyceraldehyde-3-phosphate-forming] (EC 4.2.1.20), encoded by TALC_RS06925 and TALC_RS06930.
- ATP + L-Homoserine <-> ADP + H+ + O-Phospho-L-homoserine in the cytosol. ATP:L-homoserine O-phosphotransferase (EC 2.7.1.39), encoded by TALC_RS02870.
- H2O + O-Phospho-L-homoserine -> Phosphate + L-Threonine in the cytosol. O-phospho-L-homoserine phosphate-lyase (adding water;L-threonine-forming) (EC 4.2.3.1, 4.2.99.2), encoded by TALC_RS02875.
- L-Threonine -> NH3 + 2-Oxobutyrate in the cytosol. L-threonine ammonia-lyase (2-oxobutanoate-forming) (EC 4.3.1.19), no gene assigned.
- NAD + 3-Phosphoglycerate <-> NADH + H+ + 3-Phosphonooxypyruvate in the cytosol. 3-Phospho-D-glycerate:NAD+ 2-oxidoreductase (EC 1.1.1.95), encoded by TALC_RS00840 and TALC_RS01815.
- L-Glutamate + 3-Phosphonooxypyruvate -> 2-Oxoglutarate + phosphoserine in the cytosol. 3-Phosphoserine:2-oxoglutarate aminotransferase (EC 2.6.1.52), no gene assigned.
- H2O + phosphoserine -> Phosphate + L-Serine in the cytosol. O-phospho-L-serine phosphohydrolase (EC 3.1.3.3), no gene assigned.

Genes: TALC_RS06725, TALC_RS03345, TALC_RS06040, TALC_RS02635, TALC_RS02870, TALC_RS02875, TALC_RS00840, TALC_RS01815, TALC_RS06925, TALC_RS06930